Lipoprotein biosynthesis (diacylglyceryl transfer) in Aeromonas lusitana

Class: Protein modification. Proteins placed by automatic annotation (unreviewed entries).

Member: phosphatidylglycerol--prolipoprotein diacylglyceryl transferase (EC 2.5.1.145). Genes: lgt (CUC44_03155, A0A2M8HCQ6)
  L-cysteinyl-[prolipoprotein] + a 1,2-diacyl-sn-glycero-3-phospho-(1'-sn-glycerol) = an S-1,2-diacyl-sn-glyceryl-L-cysteinyl-[prolipoprotein] + sn-glycerol 1-phosphate + H(+) [RHEA:56712]
